Selenocysteinyl-tRNA(Sec) biosynthesis in Actinomyces slackii

Class: Aminoacyl-tRNA biosynthesis. Proteins placed by automatic annotation (unreviewed entries).

Sub-pathway: L-seryl-tRNA(Sec) from L-serine and tRNA(Sec)
Step 1 of 1: serine--tRNA ligase (EC 6.1.1.11). Genes: serS (NCTC11923_00389, A0A3S4SJ04)
  tRNA(Sec) + L-serine + ATP = L-seryl-tRNA(Sec) + AMP + diphosphate + H(+) [RHEA:42580]
  tRNA(Ser) + L-serine + ATP = L-seryl-tRNA(Ser) + AMP + diphosphate + H(+) [RHEA:12292]
